Vitamin B6 metabolism - Baudoinia panamericana
KEGG pathway bcom00750
Organism: Baudoinia panamericana (Eukaryotes > Fungi > Ascomycetes > Dothideomycetes)
Projected from a reference pathway through KEGG orthologs, so not all of it need apply to this organism.
Only part of this genome's gene assignments is listed here.
Class: Metabolism > Metabolism of cofactors and vitamins

Reactions:
2-Oxo-3-hydroxy-4-phosphobutanoate <=> O-Phospho-4-hydroxy-L-threonine. O-Phospho-4-hydroxy-L-threonine + 2-Oxoglutarate <=> 2-Oxo-3-hydroxy-4-phosphobutanoate + L-Glutamate (R05085, EC 2.6.1.52). Catalysed by phosphoserine aminotransferase: BAUCODRAFT_488767.
Pyridoxine phosphate => Pyridoxal phosphate. Pyridoxine phosphate + Oxygen <=> Hydrogen peroxide + Pyridoxal phosphate (R00278, EC 1.4.3.5). Catalysed by pyridoxamine 5'-phosphate oxidase: BAUCODRAFT_152181, BAUCODRAFT_28334.
D-Ribose 5-phosphate + D-Glyceraldehyde 3-phosphate + L-Glutamine => Pyridoxal phosphate. D-Ribose 5-phosphate + D-Glyceraldehyde 3-phosphate + L-Glutamine <=> Pyridoxal phosphate + L-Glutamate + 3 H2O + Orthophosphate (R10089, EC 4.3.3.6). Catalysed by pyridoxal 5'-phosphate synthase pdxS subunit: BAUCODRAFT_431278; pyridoxal 5'-phosphate synthase pdxT subunit: BAUCODRAFT_58739.
O-Phospho-4-hydroxy-L-threonine => 4-Hydroxy-L-threonine. O-Phospho-4-hydroxy-L-threonine + H2O <=> 4-Hydroxy-L-threonine + Orthophosphate (R05086, EC 4.2.3.1). Catalysed by threonine synthase: BAUCODRAFT_79002.
Pyridoxine <=> Pyridoxal. Pyridoxine + NADP+ <=> Pyridoxal + NADPH + H+ (R01708, EC 1.1.1.65). Catalysed by pyridoxine 4-dehydrogenase: BAUCODRAFT_62176.
Pyridoxal => Pyridoxal phosphate. ATP + Pyridoxal <=> ADP + Pyridoxal phosphate (R00174, EC 2.7.1.35). Catalysed by pyridoxine kinase: BAUCODRAFT_47812.
Pyridoxine <=> Pyridoxal. Pyridoxine + Oxygen <=> Pyridoxal + Hydrogen peroxide (R01711, EC 1.4.3.5). Catalysed by pyridoxamine 5'-phosphate oxidase: BAUCODRAFT_152181, BAUCODRAFT_28334.
Pyridoxine => Pyridoxine phosphate. ATP + Pyridoxine <=> ADP + Pyridoxine phosphate (R01909, EC 2.7.1.35). Catalysed by pyridoxine kinase: BAUCODRAFT_47812.
Pyridoxamine phosphate => Pyridoxal phosphate. Pyridoxamine phosphate + H2O + Oxygen <=> Pyridoxal phosphate + Ammonia + Hydrogen peroxide (R00277, EC 1.4.3.5). Catalysed by pyridoxamine 5'-phosphate oxidase: BAUCODRAFT_152181, BAUCODRAFT_28334.
Pyridoxamine <=> Pyridoxal. Pyridoxamine + H2O + Oxygen <=> Pyridoxal + Ammonia + Hydrogen peroxide (R01710, EC 1.4.3.5). Catalysed by pyridoxamine 5'-phosphate oxidase: BAUCODRAFT_152181, BAUCODRAFT_28334.
Pyridoxamine => Pyridoxamine phosphate. ATP + Pyridoxamine <=> ADP + Pyridoxamine phosphate (R02493, EC 2.7.1.35). Catalysed by pyridoxine kinase: BAUCODRAFT_47812.

Modules complete in this genome:
Pyridoxal phosphate biosynthesis, R5P + glyceraldehyde-3P + glutamine => pyridoxal-P (M00916)
